Csad
Organism: Mus musculus (translated from human by orthology)
Identifier: Q9DBE0
Protein name: Cysteine sulfinic acid decarboxylase

Regulation collected from pathway and interaction resources:
- Signalling regulators without a cited paper, each activates Csad: Ctnnb1 [Wang]
- Foxp3 (Forkhead box protein P3) regulates transcription of Csad [HTRIdb; PMID 20554955]